Organism: Triticum turgidum
Source: MapMan bin assignment (PLAZA 5.0)

Genes assigned to this bin (8):
TRITD1Av1G124400, TRITD1Av1G124410, TRITD1Bv1G116770, TRITD1Bv1G116780, TRITD1Bv1G116840, TRITD4Bv1G198070, TRITD4Bv1G198120, TRITD5Av1G248750

MapMan bin: Cellular respiration > oxidative phosphorylation > cytochrome c oxidase complex > accessory assembly components > membrane insertase component COX18/Oxa1
Identifier: 2.4.5.2.6
Parent bin: Cellular respiration > oxidative phosphorylation > cytochrome c oxidase complex > accessory assembly components
